One subsystem of AGORA2 Bacteroides uniformis ERR1022271, a genome-scale metabolic model of Bacteroides uniformis ERR1022271, version 2.01: 21 reactions and 37 genes.

1. Alpha-Amylase, Extracellular (Glygn2 -> Glygn4), periplasmatic
   glycogen, structure 2 (glycogenin-1,6-{7[1,4-Glc], 4[1,4-Glc]}) + 8 H2O → 8 D-glucose + glycogen, structure 4 (glycogenin-1,6-{2[1,4-Glc], [1,4-Glc]})  (periplasm)

2. Oligo-1, 6-Glucosidase (Glygn4 -> Glygn5), Extracellular, periplasmatic
   glycogen, structure 4 (glycogenin-1,6-{2[1,4-Glc], [1,4-Glc]}) + H2O → D-glucose + glycogen, structure 5 (glycogenin-2[1,4-Glc])  (periplasm)

3. Glucoamylase, Extracellular (Glygn5 -> Malt), periplasmatic
   glycogen, structure 5 (glycogenin-2[1,4-Glc]) + H2O → Tyr-194 of apo-glycogenin protein (primer for glycogen synthesis) + Maltose  (periplasm)

4. Amylopectin hydrolysis, periplasmatic
   Amylopectin, 900 repeat units + 299 H2O → 300 maltotriose  (periplasm)

5. 1,4-beta-D-Glucan glucohydrolase, EC 3.2.1.21
   cellobiose + H2O → 2 D-glucose  (cytosol)
   Genes: ERR1022271.contigs.RAST.CDS.177 or ERR1022271.contigs.RAST.CDS.2752 or ERR1022271.contigs.RAST.CDS.2239 or ERR1022271.contigs.RAST.CDS.2302 or ERR1022271.contigs.RAST.CDS.2018 or ERR1022271.contigs.RAST.CDS.971 or ERR1022271.contigs.RAST.CDS.2421 or ERR1022271.contigs.RAST.CDS.689 or ERR1022271.contigs.RAST.CDS.2222 or ERR1022271.contigs.RAST.CDS.2422 or ERR1022271.contigs.RAST.CDS.656 or ERR1022271.contigs.RAST.CDS.690 or ERR1022271.contigs.RAST.CDS.1865 or ERR1022271.contigs.RAST.CDS.2417 or ERR1022271.contigs.RAST.CDS.2696 or ERR1022271.contigs.RAST.CDS.3100 or ERR1022271.contigs.RAST.CDS.2788 or ERR1022271.contigs.RAST.CDS.2220 or ERR1022271.contigs.RAST.CDS.2221

6. beta-glucosidase (methyl-alpha-D-glucoside), EC 3.2.1.21
   H2O + alpha-Methyl-D-glucoside ⇌ D-glucose + methanol  (cytosol)
   Genes: ERR1022271.contigs.RAST.CDS.971 or ERR1022271.contigs.RAST.CDS.2018 or ERR1022271.contigs.RAST.CDS.2239 or ERR1022271.contigs.RAST.CDS.2752 or ERR1022271.contigs.RAST.CDS.2302 or ERR1022271.contigs.RAST.CDS.177 or ERR1022271.contigs.RAST.CDS.2221 or ERR1022271.contigs.RAST.CDS.2220 or ERR1022271.contigs.RAST.CDS.2696 or ERR1022271.contigs.RAST.CDS.2417 or ERR1022271.contigs.RAST.CDS.2788 or ERR1022271.contigs.RAST.CDS.3100 or ERR1022271.contigs.RAST.CDS.1865 or ERR1022271.contigs.RAST.CDS.690 or ERR1022271.contigs.RAST.CDS.656 or ERR1022271.contigs.RAST.CDS.689 or ERR1022271.contigs.RAST.CDS.2421 or ERR1022271.contigs.RAST.CDS.2422 or ERR1022271.contigs.RAST.CDS.2222

7. beta-glucosidase, EC 3.2.1.21
   H2O + beta-Methylglucoside ⇌ D-glucose + methanol  (cytosol)
   Genes: ERR1022271.contigs.RAST.CDS.2421 or ERR1022271.contigs.RAST.CDS.689 or ERR1022271.contigs.RAST.CDS.2222 or ERR1022271.contigs.RAST.CDS.2422 or ERR1022271.contigs.RAST.CDS.656 or ERR1022271.contigs.RAST.CDS.690 or ERR1022271.contigs.RAST.CDS.1865 or ERR1022271.contigs.RAST.CDS.2417 or ERR1022271.contigs.RAST.CDS.2696 or ERR1022271.contigs.RAST.CDS.3100 or ERR1022271.contigs.RAST.CDS.2788 or ERR1022271.contigs.RAST.CDS.2220 or ERR1022271.contigs.RAST.CDS.2221 or ERR1022271.contigs.RAST.CDS.177 or ERR1022271.contigs.RAST.CDS.2752 or ERR1022271.contigs.RAST.CDS.2239 or ERR1022271.contigs.RAST.CDS.2302 or ERR1022271.contigs.RAST.CDS.2018 or ERR1022271.contigs.RAST.CDS.971

8. Maltose phosphorylase, EC 2.4.1.8
   Maltose + phosphate ⇌ beta D-Glucose 1-phosphate + D-glucose  (cytosol)
   Genes: ERR1022271.contigs.RAST.CDS.872 and ERR1022271.contigs.RAST.CDS.872

9. alpha,alpha-Trehalose:orthophosphate beta-D-glucosyltransferase, EC 2.4.1.64
   phosphate + Trehalose ⇌ beta D-Glucose 1-phosphate + D-glucose  (cytosol)
   Genes: ERR1022271.contigs.RAST.CDS.872 and ERR1022271.contigs.RAST.CDS.872

10. glycogen phosphorylase
   Glycogen + phosphate → D-Glucose 1-phosphate  (cytosol)
   Genes: ERR1022271.contigs.RAST.CDS.3366 or ERR1022271.contigs.RAST.CDS.4131

11. Maltodextrin Glucosidase (Maltotriose), EC 3.2.1.20
   H2O + maltotriose → D-glucose + Maltose  (cytosol)

12. Amylomaltase (maltotriose), EC 2.4.1.25
   Maltose + maltotriose → D-glucose + Maltotetraose  (cytosol)
   Genes: ERR1022271.contigs.RAST.CDS.2921

13. Amylomaltase (maltotetraose), EC 2.4.1.25
   Maltose + Maltotetraose → D-glucose + maltopentaose  (cytosol)
   Genes: ERR1022271.contigs.RAST.CDS.2921

14. Amylomaltase (maltopentaose), EC 2.4.1.25
   Maltose + maltopentaose → D-glucose + Maltohexaose  (cytosol)
   Genes: ERR1022271.contigs.RAST.CDS.2921

15. Amylomaltase (maltohexaose), EC 2.4.1.25
   Maltose + Maltohexaose → D-glucose + maltoheptaose  (cytosol)
   Genes: ERR1022271.contigs.RAST.CDS.2921

16. Alpha-Glucosidase, EC 3.2.1.20
   H2O + Maltose → 2 D-glucose  (cytosol)
   Genes: ERR1022271.contigs.RAST.CDS.1788 or ERR1022271.contigs.RAST.CDS.2195 or ERR1022271.contigs.RAST.CDS.2132 or ERR1022271.contigs.RAST.CDS.2228 or ERR1022271.contigs.RAST.CDS.1998 or ERR1022271.contigs.RAST.CDS.3034 or ERR1022271.contigs.RAST.CDS.2792 or ERR1022271.contigs.RAST.CDS.3113 or ERR1022271.contigs.RAST.CDS.3098

17. maltose O-acetyltransferase, EC 2.3.1.79
   Acetyl-CoA + Maltose ⇌ Acetyl-maltose + CoA  (cytosol)
   Genes: ERR1022271.contigs.RAST.CDS.2734 or ERR1022271.contigs.RAST.CDS.3766

18. pullulane hydrolysis by alpha-1,6 pullulanase and alpha-amylase, periplasmatic
   399 H2O + pullulan (n=1200 repeat units, alpha-1,4 and alph-1,6 bounds) → 400 maltotriose  (periplasm)

19. alpha,alpha-trehalose-phosphate synthase (UDP-forming), EC 2.4.1.15
   D-Glucose 6-phosphate + UDPglucose → H+ + alpha,alpha-Trehalose 6-phosphate + UDP  (cytosol)
   Genes: ERR1022271.contigs.RAST.CDS.4033

20. trehalose-phosphatase, EC 3.1.3.12
   H2O + alpha,alpha-Trehalose 6-phosphate → phosphate + Trehalose  (cytosol)
   Genes: ERR1022271.contigs.RAST.CDS.4033

21. Alpha, Alpha-Trehalase, EC 3.2.1.28
   H2O + Trehalose → 2 D-glucose  (cytosol)
   Genes: (ERR1022271.contigs.RAST.CDS.719 or ERR1022271.contigs.RAST.CDS.2850) or ERR1022271.contigs.RAST.CDS.719

Genes: ERR1022271.contigs.RAST.CDS.2921, ERR1022271.contigs.RAST.CDS.177, ERR1022271.contigs.RAST.CDS.2752, ERR1022271.contigs.RAST.CDS.2239, ERR1022271.contigs.RAST.CDS.2302, ERR1022271.contigs.RAST.CDS.2018, ERR1022271.contigs.RAST.CDS.971, ERR1022271.contigs.RAST.CDS.2421, ERR1022271.contigs.RAST.CDS.689, ERR1022271.contigs.RAST.CDS.2222, ERR1022271.contigs.RAST.CDS.2422, ERR1022271.contigs.RAST.CDS.656, ERR1022271.contigs.RAST.CDS.690, ERR1022271.contigs.RAST.CDS.1865, ERR1022271.contigs.RAST.CDS.2417, ERR1022271.contigs.RAST.CDS.2696, ERR1022271.contigs.RAST.CDS.3100, ERR1022271.contigs.RAST.CDS.2788, ERR1022271.contigs.RAST.CDS.2220, ERR1022271.contigs.RAST.CDS.2221, ERR1022271.contigs.RAST.CDS.3366, ERR1022271.contigs.RAST.CDS.4131, ERR1022271.contigs.RAST.CDS.1788, ERR1022271.contigs.RAST.CDS.2195, ERR1022271.contigs.RAST.CDS.2132, ERR1022271.contigs.RAST.CDS.2228, ERR1022271.contigs.RAST.CDS.1998, ERR1022271.contigs.RAST.CDS.3034, ERR1022271.contigs.RAST.CDS.2792, ERR1022271.contigs.RAST.CDS.3113, ERR1022271.contigs.RAST.CDS.3098, ERR1022271.contigs.RAST.CDS.2734, ERR1022271.contigs.RAST.CDS.3766, ERR1022271.contigs.RAST.CDS.872, ERR1022271.contigs.RAST.CDS.4033, ERR1022271.contigs.RAST.CDS.719, ERR1022271.contigs.RAST.CDS.2850

Subsystem: Starch and sucrose metabolism